Cofactor biosyntheses

Organism: Aegilops tauschii
Source: Plant Reactome R-ATA-2867929

Inferred computationally, by protein orthology, from the curated rice pathway; names of forms and residue numbers follow that pathway's proteins.

Parent pathway: Metabolism and regulation
Sub-pathways:
- Ascorbate biosynthesis
- Biotin biosynthesis II
- Chlorophyll a biosynthesis I
- Chlorophyll a biosynthesis II
- Chlorophyll cycle
- Flavin biosynthesis
- Folate polyglutamylation I
- Folate polyglutamylation II
- Gamma-glutamyl cycle
- Glutathione biosynthesis
- Glutathione redox reactions I
- Glutathione redox reactions II
- Methylerythritol phosphate pathway
- NAD biosynthesis I (from aspartate)
- Pantothenate and coenzyme A biosynthesis III
- Pantothenate biosynthesis I
- Pantothenate biosynthesis II
- Phylloquinone biosynthesis
- Pyridoxal 5'-phosphate biosynthesis
- Pyridoxal 5'-phosphate salvage pathway
- Pyridoxamine anabolism
- Tetrahydrofolate biosynthesis I
- Tetrahydrofolate biosynthesis II
- Tetrapyrrole biosynthesis I
- Thiamine biosynthesis
- Vitamin E biosynthesis

Genes (sub-pathways included) (87): AET1Gv20183200, AET1Gv20374300, AET1Gv20422600, AET1Gv20529200, AET1Gv20812500, AET1Gv20961200, AET1Gv20991000, AET2Gv20347200, AET2Gv20853300, AET3Gv20000300, AET3Gv20902200, AET4Gv20129800, AET4Gv20403800, AET4Gv20598400, AET4Gv20818400, AET4Gv20822000, AET5Gv20256100, AET5Gv20477200, AET5Gv20876200, AET6Gv20377500, AET6Gv20413900, AET6Gv20548400, AET6Gv20568700, AET6Gv20613100, AET6Gv20619900, AET6Gv20641100, AET6Gv20764300, AET7Gv20380700, AET7Gv20635600, AET7Gv20653500, AET7Gv20851100, AET7Gv21206900, LOC109732441, LOC109734042, LOC109735805, LOC109738852, LOC109739353, LOC109742278, LOC109742841, LOC109743713, LOC109744847, LOC109745724, LOC109746017, LOC109746838, LOC109746849, LOC109746961, LOC109749471, LOC109749705, LOC109749832, LOC109750068, LOC109753847, LOC109754438, LOC109755363, LOC109755852, LOC109757451, LOC109759352, LOC109759897, LOC109760200, LOC109762640, LOC109762835, LOC109763559, LOC109763560, LOC109763736, LOC109766555, LOC109766677, LOC109767125, LOC109769827, LOC109770165, LOC109770356, LOC109770599, LOC109772279, LOC109772771, LOC109773868, LOC109774100, LOC109776860, LOC109776876, LOC109778968, LOC109780119, LOC109782258, LOC109783082, LOC109783614, LOC109784440, LOC109785156, LOC109785372, LOC109785833, LOC109787358, pgi